# Base excision repair - Sphingorhabdus lacus
KEGG pathway slaa03410
Organism: Sphingorhabdus lacus (Prokaryotes > Bacteria > Alphaproteobacteria > Sphingorhabdus)
The steps and any description are KEGG's general ones. This genome's genes are matched to them by orthology.
Only part of this genome's gene assignments is listed here.
Class: Genetic Information Processing > Replication and repair

## Genes
  xth (EUU25_12440): exodeoxyribonuclease III [K01142; EC 3.1.11.2]
  xth (EUU25_13875): exodeoxyribonuclease III [K01142; EC 3.1.11.2]
  EUU25_03195: DNA-3-methyladenine glycosylase 2 family protein [K01247; EC 3.2.2.21]
  ligA (EUU25_04800): NAD-dependent DNA ligase LigA [K01972; EC 6.5.1.2]
  polA (EUU25_01635): DNA polymerase I [K02335; EC 2.7.7.7]
  EUU25_01415: A/G-specific adenine glycosylase [K03575; EC 3.2.2.31]
  EUU25_14405: uracil-DNA glycosylase [K03648; EC 3.2.2.27]
  recJ (EUU25_11980): single-stranded-DNA-specific exonuclease [K07462; EC 3.1.-.-]
  mutM (EUU25_01290): bifunctional DNA-formamidopyrimidine glycosylase/DNA-(apurinic or apyrimidinic site) lyase [K10563; EC 3.2.2.23, 4.2.99.18]
  nth (EUU25_01245): endonuclease III [K10773; EC 3.2.2.-, 4.2.99.18]
  EUU25_01370: DUF4130 domain-containing protein [K21929; EC 3.2.2.27]
  EUU25_04115: hypothetical protein [K21929; EC 3.2.2.27]
